MapMan bin: Vesicle trafficking > exocytic trafficking > secretory vesicle trafficking > ECHIDNA-YIP trafficking complex > component YIP4
Species: Punica granatum
Database: MapMan bin assignment (PLAZA 5.0)
Identifier: 22.5.3.2.2
Parent bin: Vesicle trafficking > exocytic trafficking > secretory vesicle trafficking > ECHIDNA-YIP trafficking complex

Genes assigned to this bin (1):
- PGR102G0922
